Pyridoxal 5'-phosphate biosynthesis in Meiothermus luteus

Class: Cofactor biosynthesis. Proteins placed by automatic annotation (unreviewed entries).

Member: pyridoxal 5'-phosphate synthase (glutamine hydrolyzing) (EC 4.3.3.6). Genes: pdxS (Mlute_01485, A0A399EM42)
  aldehydo-D-ribose 5-phosphate + D-glyceraldehyde 3-phosphate + L-glutamine = pyridoxal 5'-phosphate + L-glutamate + phosphate + 3 H2O + H(+) [RHEA:31507]
